A KEGG organism pathway
Organism: Cephus cinctus (wheat stem sawfly) (Eukaryotes > Animals > Insects > Hymenoptera)
The steps and any description are KEGG's general ones. This genome's genes are matched to them by orthology.

## Reactions
* Lc3Cer => Lc4Cer. UDP-D-galactose + Lc3Cer <=> UDP + Lc4Cer (R06006, EC 2.4.1.86). Catalysed by beta-1,3-galactosyltransferase 1: 107275156.
* Lc4Cer => IV2Fuc-Lc4Cer. GDP-L-fucose + Lc4Cer <=> GDP + IV2Fuc-Lc4Cer (R06156, EC 2.4.1.69). Catalysed by galactoside 2-L-fucosyltransferase 1/2: 107270440.
* (Gal)3 (Glc)1 (GlcNAc)1 (Cer)1 => Type IB glycolipid. GDP-L-fucose + G00038 <=> GDP + Type IB glycolipid (R06170, EC 2.4.1.69). Catalysed by galactoside 2-L-fucosyltransferase 1/2: 107270440.
* nLc6Cer => VI2Fuc-nLc6. GDP-L-fucose + nLc6Cer <=> GDP + VI2Fuc-nLc6 (R06035, EC 2.4.1.69). Catalysed by galactoside 2-L-fucosyltransferase 1/2: 107270440.
* IV3Gala-nLc4-Cer => Type II B antigen. GDP-L-fucose + IV3Gala-nLc4-Cer <=> GDP + Type II B antigen (R06027, EC 2.4.1.-). Catalysed by galactoside 2-L-fucosyltransferase 1/2: 107270440.
* Paragloboside => IV2Fuc-nLc4Cer. GDP-L-fucose + Paragloboside <=> GDP + IV2Fuc-nLc4Cer (R06024, EC 2.4.1.69). Catalysed by galactoside 2-L-fucosyltransferase 1/2: 107270440.
* Paragloboside => IV4Gala-nLc4-Cer. UDP-D-galactose + Paragloboside <=> UDP + IV4Gala-nLc4-Cer (R11375, EC 2.4.1.228). Catalysed by lactosylceramide 4-alpha-galactosyltransferase: 107268984.
* Gal-TypeIIA glycolipid => Type IIIH glycolipid. GDP-L-fucose + Gal-TypeIIA glycolipid <=> GDP + Type IIIH glycolipid (R06031, EC 2.4.1.69). Catalysed by galactoside 2-L-fucosyltransferase 1/2: 107270440.
* (Gal)4 (GalNAc)1 (Glc)1 (GlcNAc)2 (LFuc)1 (Cer)1 => (Gal)4 (GalNAc)1 (Glc)1 (GlcNAc)2 (LFuc)2 (Cer)1. GDP-L-fucose + G00073 <=> GDP + G00074 (R06041, EC 2.4.1.69). Catalysed by galactoside 2-L-fucosyltransferase 1/2: 107270440.
* GDP-L-fucose + iso-nLc8Cer <=> GDP + Monofucosyllactoisooctaosylceramide (R06085, EC 2.4.1.69). Catalysed by galactoside 2-L-fucosyltransferase 1/2: 107270440.
* GDP-L-fucose + Monofucosyllactoisooctaosylceramide <=> GDP + G00079 (R06086, EC 2.4.1.69). Catalysed by galactoside 2-L-fucosyltransferase 1/2: 107270440.
* GDP-L-fucose + iso-nLc8Cer <=> GDP + Monofucosyllactoisooctaosylceramide (R06089, EC 2.4.1.69). Catalysed by galactoside 2-L-fucosyltransferase 1/2: 107270440.
* GDP-L-fucose + Monofucosyllactoisooctaosylceramide <=> GDP + G00079 (R06090, EC 2.4.1.69). Catalysed by galactoside 2-L-fucosyltransferase 1/2: 107270440.

This pathway is Glycosphingolipid biosynthesis - lacto and neolacto series - Cephus cinctus (wheat stem sawfly).
KEGG pathway ccin00601
Class: Metabolism > Glycan biosynthesis and metabolism
